Organism: Microbacterium mangrovi. Proteins placed by automatic annotation (unreviewed entries).

Sub-pathway: 2-amino-4-hydroxy-6-hydroxymethyl-7,8-dihydropteridine diphosphate from 7,8-dihydroneopterin triphosphate
Step 3 of 4: dihydroneopterin aldolase (EC 4.1.2.25). Genes: LK09_14480 (A0A0B2A0K9)
  7,8-dihydroneopterin = 6-hydroxymethyl-7,8-dihydropterin + glycolaldehyde [RHEA:10540]
Step 4 of 4: 2-amino-4-hydroxy-6-hydroxymethyldihydropteridine diphosphokinase (EC 2.7.6.3). Genes: LK09_14485 (A0A0B2A4M4)
  6-hydroxymethyl-7,8-dihydropterin + ATP = (7,8-dihydropterin-6-yl)methyl diphosphate + AMP + H(+) [RHEA:11412]

Sub-pathway: 7,8-dihydrofolate from 2-amino-4-hydroxy-6-hydroxymethyl-7,8-dihydropteridine diphosphate and 4-aminobenzoate
Step 1 of 2: dihydropteroate synthase (EC 2.5.1.15). Genes: LK09_14475 (A0A0B1ZZ84)
  (7,8-dihydropterin-6-yl)methyl diphosphate + 4-aminobenzoate = 7,8-dihydropteroate + diphosphate [RHEA:19949]

Sub-pathway: 5,6,7,8-tetrahydrofolate from 7,8-dihydrofolate
Step 1 of 1: dihydrofolate reductase (EC 1.5.1.3). Genes: LK09_16175 (A0A0B2A313)
  (6S)-5,6,7,8-tetrahydrofolate + NADP(+) = 7,8-dihydrofolate + NADPH + H(+) [RHEA:15009]

Pathway: tetrahydrofolate biosynthesis (cofactor biosynthesis) in Microbacterium mangrovi.
